GMP biosynthesis in Catenulispora acidiphila DSM 44928

Class: Purine metabolism. Proteins placed by automatic annotation (unreviewed entries).

Sub-pathway: GMP from XMP (L-Gln route)
Step 1 of 1: GMP synthase (glutamine-hydrolyzing) (EC 6.3.5.2). Genes: guaA (Caci_1506, C7QA29)
  XMP + L-glutamine + ATP + H2O = GMP + L-glutamate + AMP + diphosphate + 2 H(+) [RHEA:11680]
